Path2Models BMID000000142606: Cysteine and methionine metabolism
Organism: Candidatus Nitrosopumilus sp. AR2
20 reactions and 17 genes.
The model assigns no subsystems; reactions are grouped by the KEGG pathway of their KEGG reaction, so a group may be only a fragment of its pathway. Arrows are two-way because the pipeline did not curate directions.

reaction | equation | compartment | EC | gene rule | PMID
MNXR861_i: ATP:L-aspartate 4-phosphotransferase | ATP + L-aspartate(1-) <-> 4-phosphonato-L-aspartic acid(2-) + ADP | intracellular | 2.7.2.4 | NSED_RS00450 or NSED_RS09375 | -
MNXR832_i: L-Aspartate-4-semialdehyde:NADP+ oxidoreductase (phosphorylating) | H(+) + 4-phosphonato-L-aspartic acid(2-) + NADPH <-> L-aspartate 4-semialdehyde + NADP(+) + phosphate | intracellular | 1.2.1.11 | asd | -
MNXR3044_i: L-Homoserine:NAD+ oxidoreductase | H(+) + NADH(2-) + L-aspartate 4-semialdehyde <-> L-homoserine zwitterion + NAD(+) | intracellular | 1.1.1.3 | NSED_RS03665 | -
MNXR3045_i: L-homoserine:NADP+ oxidoreductase | H(+) + L-aspartate 4-semialdehyde + NADPH <-> L-homoserine zwitterion + NADP(+) | intracellular | 1.1.1.3 | NSED_RS03665 | -
MNXR3650_i: 5-Methylthio-5-deoxy-D-ribose-1-phosphate ketol-isomerase | S-methyl-5-thio-alpha-D-ribose 1-phosphate(2-) <-> S-methyl-5-thio-D-ribulose 1-phosphate(2-) | intracellular | 5.3.1.23 | mtnA | -
MNXR3639_i: S-methyl-5'-thioadenosine:phosphate S-methyl-5-thio-alpha-D-ribosyl-transferase | adenine + S-methyl-5-thio-alpha-D-ribose 1-phosphate(2-) <-> 5'-S-methyl-5'-thioadenosine + phosphate | intracellular | 2.4.2.28 | NSED_RS07625 | -
MNXR578_i: S-Adenosyl-L-homocysteine hydrolase | S-adenosyl-L-homocysteine + H2O <-> homocysteine zwitterion + adenosine | intracellular | 3.3.1.1 | NSED_RS05615 | -
MNXR3495_i: 5-Methyltetrahydrofolate:L-homocysteine S-methyltransferase | L-methionine zwitterion + (6S)-5,6,7,8-tetrahydrofolate <-> homocysteine zwitterion + 5-methyltetrahydrofolate(2-) | intracellular | 2.1.1.13, 2.1.1.14 | NSED_RS07150 or NSED_RS07155 | -
MNXR2929_i: S-Adenosyl-L-methionine:L-homocysteine S-methyltransferase | H(+) + S-adenosyl-L-homocysteine + L-methionine zwitterion <-> homocysteine zwitterion + S-adenosyl-L-methionine | intracellular | 2.1.1.-, 2.1.1.10 | NSED_RS07150 or NSED_RS07155 | -
MNXR3487_i: ATP:L-methionine S-adenosyltransferase | H2O + ATP + L-methionine zwitterion <-> diphosphate(3-) + S-adenosyl-L-methionine + phosphate | intracellular | 2.5.1.6 | metK | -
MNXR59724_i: S-Adenosyl-L-methionine:DNA (cytosine-5-)-methyltransferase | H(+) + a DNA 5-methylcytosine + S-adenosyl-L-homocysteine <-> DNA-Cytosines + S-adenosyl-L-methionine | intracellular | 2.1.1.37 | dcm | -
MNXR949_i: Trimethylaminoacetate:L-homosysteine S-methyltransferase | homocysteine zwitterion + betaine <-> N,N-dimethylglycine zwitterion + L-methionine zwitterion | intracellular | 2.1.1.5 | NSED_RS07150 or NSED_RS07155 | -
MNXR7613_i: 5-Methyltetrahydropteroyltri-L-glutamate:L-homocysteine S-methyltransferase | homocysteine zwitterion + 5-methyltetrahydropteroyltri-L-glutamate(4-) <-> tetrahydropteroyltri-L-glutamate(4-) + L-methionine zwitterion | intracellular | 2.1.1.14 | NSED_RS07150 or NSED_RS07155 | -
MNXR30965_i: O3-acetyl-L-serine:hydrogen-sulfide 2-amino-2-carboxyethyltransferase | acetate + L-cysteine zwitterion <-> O-acetyl-L-serine zwitterion + hydrogen sulfide | intracellular | 2.5.1.47, 2.5.1.49, 2.5.1.65, 4.2.99.8 | NSED_RS03555 | -
MNXR1354_i: O3-Acetyl-L-serine acetate-lyase (adding hydrogen sulfide) | H(+) + S-sulfo-L-cysteine + acetate <-> trioxidosulfanidosulfate(1-) + O-acetyl-L-serine zwitterion | intracellular | 2.5.1.47, 2.5.1.48 | NSED_RS03555 | -
MNXR5885_i: 3-Mercaptopyruvate:cyanide sulfurtransferase | pyruvate + trioxidosulfanidosulfate(1-) <-> 3-mercaptopyruvate + HSO(3)(-) | intracellular | 2.8.1.2 | NSED_RS02335 or NSED_RS03480 or NSED_RS09065 | -
MNXR1357_i: L-cysteine:2-oxoglutarate aminotransferase | 2-oxoglutarate + L-cysteine zwitterion <-> 3-mercaptopyruvate + glutamate(1-) | intracellular | 2.6.1.1 | NSED_RS02825 or NSED_RS04885 | -
MNXR30967_i: L-Cysteine:2-oxoglutarate aminotransferase | 2-oxoglutarate + L-cysteine zwitterion <-> 3-mercaptopyruvate + L-glutamate | intracellular | 2.6.1.1, 2.6.1.3 | NSED_RS02825 or NSED_RS04885 | -
MNXR31786_i: L-cysteate:2-oxoglutarate aminotransferase | 2-oxoglutarate + L-cysteate(1-) <-> 3-sulfonatopyruvate(2-) + L-glutamate | intracellular | 2.6.1.1 | NSED_RS02825 or NSED_RS04885 | -
MNXR54915_i: 3-sulfino-L-alanine:2-oxoglutarate aminotransferase | 2-oxoglutarate + 3-sulfino-L-alanine <-> 3-sulfinyl-pyruvate + L-glutamate | intracellular | 2.6.1.-, 2.6.1.1 | NSED_RS02825 or NSED_RS04885 | -

Genes: NSED_RS00450, NSED_RS09375, asd, NSED_RS03665, mtnA, NSED_RS07625, NSED_RS07150, NSED_RS07155, metK, NSED_RS05615, dcm, NSED_RS03555, NSED_RS02825, NSED_RS04885, NSED_RS02335, NSED_RS03480, NSED_RS09065